Clusters of the STRING functional association network
Organism: Listeria monocytogenes EGD-e

Mostly uncharacterized, incl. Mechanosensitive ion channel activity, and Carbohydrate kinase: lmo0101, lmo0571, lmo0740, lmo0778, lmo0839, lmo0840, lmo0841, lmo0903, lmo0904, lmo0905, lmo0907, lmo0920, lmo0921, lmo0941, lmo1013, lmo1307, lmo1308, lmo1309, lmo1310, lmo1312, lmo1622, lmo1692, lmo2060, lmo2061, lmo2062, lmo2063, lmo2064
Mixed, incl. Mechanosensitive ion channel activity, and Response to copper ion: lmo0740, lmo0839, lmo0840, lmo0920, lmo0921, lmo1013, lmo2060, lmo2061, lmo2062, lmo2063, lmo2064
Mixed, incl. Mechanosensitive ion channel activity, and Response to copper ion: lmo1013, lmo2060, lmo2061, lmo2062, lmo2063, lmo2064
GTPase HflX, and LSM domain superfamily: lmo0762, miaA, lmo1295, lmo1296, lmo1297
Mixed, incl. Sugar (and other) transporter, and Helix_turn_helix multiple antibiotic resistance protein: lmo0740, lmo0839, lmo0840, lmo0920, lmo0921
Mostly uncharacterized, incl. Carbohydrate kinase, and Tetratricopeptide repeat: lmo0101, lmo0571, lmo0778, lmo0841, lmo0941, lmo1307, lmo1308, lmo1309, lmo1310, lmo1312, lmo1622, lmo1692
Mixed, incl. Carbohydrate kinase, and ParB/Sulfiredoxin: lmo1307, lmo1308, lmo1309, lmo1310, lmo1312, lmo1622
Mixed, incl. Tetratricopeptide repeat, and Cation transport ATPase (P-type): lmo0101, lmo0571, lmo0778, lmo0841, lmo0941, lmo1692
Tetrapyrrole biosynthetic process, and Cobalt transport protein: lmo0884, lmo1141, lmo1146, cobD, lmo1170, lmo1190, cbiA, lmo1192, lmo1193, cbiD, cbiE, lmo1196, cbiF, cbiG, cbiH, lmo1200, lmo1201, cbiK, cbiL, lmo1204, lmo1205, cbiQ, lmo1207, cbiP, lmo1209, lmo1429, hemN, hemL, hemB, lmo1555, hemC, hemA, gsaB, lmo1945, hemH, hemE, truA, lmo2599, lmo2600, lmo2601, lmo2634
Cobalamin metabolic process, and Cobalt transport protein: lmo1146, cobD, lmo1170, lmo1190, cbiA, lmo1192, lmo1193, cbiD, cbiE, lmo1196, cbiF, cbiG, cbiH, lmo1200, cbiK, cbiL, lmo1204, lmo1205, cbiQ, lmo1207, cbiP, lmo1209, lmo1429, lmo1945, truA, lmo2599, lmo2600, lmo2601, lmo2634
Cobalamin metabolic process: cbiA, lmo1192, lmo1193, cbiD, cbiE, lmo1196, cbiF, cbiG, cbiH, lmo1200, cbiK, cbiL, lmo1204, lmo1205, cbiQ, lmo1207, cbiP, lmo1209
Cobalamin metabolic process: cbiA, lmo1192, lmo1193, cbiD, cbiE, lmo1196, cbiF, cbiG, cbiH, lmo1200, cbiK, cbiL, cbiP
Tetrapyrrole methylase, and Cobalamin metabolic process: cbiD, cbiF, cbiG, cbiH, cbiK, cbiL
ECF transporter transmembrane protein EcfT, and ABC transporter, CbiO/EcfA subunit: truA, lmo2599, lmo2600, lmo2601, lmo2634
Porphyrin biosynthesis: lmo0884, lmo1141, lmo1201, hemN, hemL, hemB, lmo1555, hemC, hemA, gsaB, hemH, hemE
Protoporphyrinogen IX metabolic process: lmo1201, hemL, hemB, lmo1555, hemC
Mixed, incl. Bacterial microcompartment, and Cobalamin metabolic process: lmo1142, lmo1143, lmo1144, lmo1145, lmo1147, lmo1148, lmo1149, lmo1151, lmo1152, lmo1153, lmo1154, lmo1155, lmo1156, lmo1157, lmo1158, lmo1159, lmo1161, lmo1162, lmo1163, lmo1164, lmo1165, lmo1166, lmo1172, lmo1173, eutA, eutB, eutC, lmo1177, lmo1178, lmo1180, lmo1181, lmo1182, lmo1183, lmo1184, lmo1185, lmo1186, lmo1187, lmo1188
Mixed, incl. Bacterial microcompartment, and Ethanolamine metabolic process: lmo1142, lmo1143, lmo1144, lmo1145, lmo1147, lmo1148, lmo1149, lmo1172, lmo1173, eutA, eutB, eutC, lmo1177, lmo1178, lmo1180, lmo1181, lmo1182, lmo1183, lmo1184, lmo1185, lmo1186, lmo1187, lmo1188
Bacterial microcompartment, and Ethanolamine metabolic process: lmo1172, lmo1173, eutA, eutB, eutC, lmo1177, lmo1178, lmo1180, lmo1181, lmo1182, lmo1183, lmo1184, lmo1185, lmo1186, lmo1187
Mixed, incl. Ethanolamine catabolic process, and Amine transport: eutA, eutB, eutC, lmo1177, lmo1186, lmo1187
Bacterial microcompartment, and Cobalamin adenosyltransferase: lmo1181, lmo1182, lmo1183, lmo1184, lmo1185
Mixed, incl. RNA polymerase sigma factor, region 3/4-like, and Ribonuclease III family: lmo0215, lmo0216, cysS, lmo0240, lmo0241, lmo0242, sigH, lmo0247, lmo1802, lmo1829
Mixed, incl. Ethanolamine utilisation - propanediol utilisation, and Phosphoglycerate mutase 1: lmo1144, lmo1145, lmo1147, lmo1148, lmo1149
Mixed, incl. Bacterial microcompartment, and Dehydratase medium subunit: lmo1152, lmo1153, lmo1154, lmo1155, lmo1156, lmo1157, lmo1158, lmo1159, lmo1161, lmo1162, lmo1163, lmo1164, lmo1165, lmo1166
Mixed, incl. Dehydratase medium subunit, and Cobalamin binding: lmo1152, lmo1153, lmo1154, lmo1155, lmo1156, lmo1157
Mixed, incl. Sigma-70 region 2 , and Ribonuclease III family: cysS, lmo0240, lmo0241, lmo0242, sigH
CcmK/CsoS1, bacterial microcompartment domain, and Hsp70 protein: lmo1158, lmo1159, lmo1161, lmo1162, lmo1163
Mixed, incl. Response to iron ion, and Iron ion transport: lmo0361, lmo0362, lmo0363, lmo0364, lmo0365, lmo0366, lmo0367, lmo0369, lmo0370, lmo0376, lmo0484, lmo0485, lmo0487, lmo0512, lmo0513, lmo0541, lmo0556, lmo0557, lmo1007, lmo1009, lmo1010, lmo1073, lmo1430, fhuG, fhuB, lmo1959, fhuC, lmo2073, lmo2074, lmo2104, lmo2105, lmo2112, lmo2113, lmo2180, lmo2181, lmo2182, lmo2183, lmo2184, lmo2185, lmo2186, lmo2204, lmo2277, lmo2429, lmo2430, lmo2431, lmo2469
Mixed, incl. Response to iron ion, and Iron ion transport: lmo0361, lmo0362, lmo0363, lmo0364, lmo0365, lmo0366, lmo0367, lmo0369, lmo0370, lmo0376, lmo0484, lmo0485, lmo0487, lmo0512, lmo0513, lmo0541, lmo1073, lmo1430, fhuG, fhuB, lmo1959, fhuC, lmo2073, lmo2074, lmo2104, lmo2105, lmo2112, lmo2113, lmo2180, lmo2181, lmo2182, lmo2183, lmo2184, lmo2185, lmo2186, lmo2429, lmo2430, lmo2431, lmo2469
Mixed, incl. Response to iron ion, and Iron ion transport: lmo0361, lmo0362, lmo0363, lmo0364, lmo0365, lmo0366, lmo0367, lmo0369, lmo0370, lmo0376, lmo0484, lmo0485, lmo0487, lmo0541, lmo1073, lmo1430, fhuG, fhuB, lmo1959, fhuC, lmo2112, lmo2113, lmo2180, lmo2181, lmo2182, lmo2183, lmo2184, lmo2185, lmo2186, lmo2429, lmo2430, lmo2431
Mixed, incl. Response to iron ion, and Periplasmic binding protein: lmo0361, lmo0362, lmo0363, lmo0364, lmo0365, lmo0366, lmo0367, lmo0369, lmo0370, lmo0376, lmo0541, lmo1073, fhuG, fhuB, lmo1959, fhuC, lmo2180, lmo2181, lmo2182, lmo2183, lmo2184, lmo2185, lmo2186, lmo2429, lmo2430, lmo2431
Response to iron ion, and Periplasmic binding protein: lmo0541, lmo1073, fhuG, fhuB, lmo1959, fhuC, lmo2180, lmo2181, lmo2182, lmo2183, lmo2184, lmo2185, lmo2186, lmo2429, lmo2430, lmo2431
FecCD transport family, and Periplasmic binding protein: lmo0541, fhuG, fhuB, lmo1959, fhuC
Response to iron ion: lmo2181, lmo2182, lmo2183, lmo2184, lmo2185, lmo2186
Mixed, incl. TAT protein transport complex, and WYL domain: lmo0361, lmo0362, lmo0363, lmo0364, lmo0365, lmo0366, lmo0367, lmo0369, lmo0370, lmo0376
TAT protein transport complex, and Iron ion transmembrane transport: lmo0361, lmo0362, lmo0365, lmo0366, lmo0367
Mixed, incl. Heme, and YjbR: lmo0484, lmo0485, lmo0487, lmo1430, lmo2112, lmo2113
Mixed, incl. ABC transporter Uup, C-terminal, and Tubulin/FtsZ-like, C-terminal domain: lmo0512, lmo0513, lmo2073, lmo2074, lmo2104, lmo2105, lmo2469
Phosphoglycerate mutase family, and CBS domain: lmo0556, lmo0557, lmo1007, lmo1009, lmo1010
Mixed, incl. MMPL family, and Helix-turn-helix, HxlR type: lmo1219, lmo1220, lmo1225, lmo1226, lmo2132
